# Fluorobenzoate degradation - Simplicispira suum
KEGG pathway simp00364
Organism: Simplicispira suum (Prokaryotes > Bacteria > Betaproteobacteria > Simplicispira)
Projected from a reference pathway through KEGG orthologs, so not all of it need apply to this organism.
Class: Metabolism > Xenobiotics biodegradation and metabolism

[Reactions]
  2-Bromomaleylacetate => 2-Maleylacetate. 2-Bromomaleylacetate + NADH + H+ <=> 2-Maleylacetate + NAD+ + Bromide (R07781, EC 1.3.1.32). Catalysed by maleylacetate reductase: C6571_18985.
  5-Fluoromuconolactone => 2-Maleylacetate. 5-Fluoromuconolactone + H2O <=> 2-Maleylacetate + Hydrofluoric acid (R08120, EC 3.1.1.45). Catalysed by carboxymethylenebutenolidase: C6571_03035.
  4-Fluoromuconolactone => 2-Maleylacetate. 4-Fluoromuconolactone + H2O <=> 2-Maleylacetate + Hydrofluoric acid (R08121, EC 3.1.1.45). Catalysed by carboxymethylenebutenolidase: C6571_03035.
  3-Fluorocyclohexadiene-cis,cis-1,2-diol-1-carboxylate => 3-Fluorocatechol. 3-Fluorocyclohexadiene-cis,cis-1,2-diol-1-carboxylate + NAD+ <=> 3-Fluorocatechol + NADH + CO2 + H+ (R08111, EC 1.3.1.25). Catalysed by dihydroxycyclohexadiene carboxylate dehydrogenase: C6571_19145.
  5-Fluorocyclohexadiene-cis,cis-1,2-diol-1-carboxylate => 4-Fluorocatechol. 5-Fluorocyclohexadiene-cis,cis-1,2-diol-1-carboxylate + NAD+ <=> 4-Fluorocatechol + NADH + CO2 + H+ (R08112, EC 1.3.1.25). Catalysed by dihydroxycyclohexadiene carboxylate dehydrogenase: C6571_19145.
  4-Fluorocyclohexadiene-cis,cis-1,2-diol-1-carboxylate => 4-Fluorocatechol. 4-Fluorocyclohexadiene-cis,cis-1,2-diol-1-carboxylate + NAD+ <=> 4-Fluorocatechol + NADH + CO2 + H+ (R08113, EC 1.3.1.25). Catalysed by dihydroxycyclohexadiene carboxylate dehydrogenase: C6571_19145.
